Organism: Vagococcus martis. Proteins placed by automatic annotation (unreviewed entries).

Sub-pathway: (S)-dihydroorotate from bicarbonate
Step 1 of 3: carbamoyl-phosphate synthase (glutamine-hydrolyzing) (EC 6.3.5.5); glutaminase (EC 3.5.1.2). Genes: carA (BW731_11985, A0A1V4DKA1)
  hydrogencarbonate + L-glutamine + 2 ATP + H2O = carbamoyl phosphate + L-glutamate + 2 ADP + phosphate + 2 H(+) [RHEA:18633]
  L-glutamine + H2O = L-glutamate + NH4(+) [RHEA:15889]
Step 1 of 3: carbamoyl-phosphate synthase (glutamine-hydrolyzing) (EC 6.3.5.5); carbamoyl-phosphate synthase (ammonia) (EC 6.3.4.16). Genes: carB (BW731_11980, A0A1V4DK42)
  hydrogencarbonate + L-glutamine + 2 ATP + H2O = carbamoyl phosphate + L-glutamate + 2 ADP + phosphate + 2 H(+) [RHEA:18633]
  hydrogencarbonate + NH4(+) + 2 ATP = carbamoyl phosphate + 2 ADP + phosphate + 2 H(+) [RHEA:18029]
Step 2 of 3: aspartate carbamoyltransferase (EC 2.1.3.2). Genes: pyrB (BW731_11995, A0A1V4DJU8)
  carbamoyl phosphate + L-aspartate = N-carbamoyl-L-aspartate + phosphate + H(+) [RHEA:20013]
Step 3 of 3: dihydroorotase (EC 3.5.2.3). Genes: pyrC (BW731_11990, A0A1V4DK41)
  (S)-dihydroorotate + H2O = N-carbamoyl-L-aspartate + H(+) [RHEA:24296]

Sub-pathway: orotate from (S)-dihydroorotate (NAD(+) route)
Step 1 of 1: dihydroorotate dehydrogenase (NAD(+)) (EC 1.3.1.14). Genes: pyrD (BW731_11970, A0A1V4DK90)
  (S)-dihydroorotate + NAD(+) = orotate + NADH + H(+) [RHEA:13513]
  (S)-dihydroorotate + A = orotate + AH2 [RHEA:18073]

Sub-pathway: UMP from orotate
Step 1 of 2: orotate phosphoribosyltransferase (EC 2.4.2.10). Genes: pyrE (BW731_11960, A0A1V4DJS0)
  orotidine 5'-phosphate + diphosphate = orotate + 5-phospho-alpha-D-ribose 1-diphosphate [RHEA:10380]
Step 2 of 2: orotidine-5'-phosphate decarboxylase (EC 4.1.1.23). Genes: pyrF (BW731_11965, A0A1V4DK23)
  orotidine 5'-phosphate + H(+) = UMP + CO2 [RHEA:11596]

Not placed at a step:
Other members. Genes: pyrK (BW731_11975, A0A1V4DKP3)

Pathway: UMP biosynthesis via de novo pathway (pyrimidine metabolism) in Vagococcus martis.
